Lus10038779.g targets
Linum usitatissimum, PlantRegMap

Method: promoter scan with the factor's binding motif, no further support

Genes with the motif in their promoter (858):
Lus10010137.g, Lus10005995.g, Lus10030245.g, Lus10023059.g, Lus10015766.g, Lus10036445.g, Lus10019481.g, Lus10023875.g, Lus10021055.g, Lus10007411.g, Lus10035275.g, Lus10017312.g, Lus10002725.g, Lus10004971.g, Lus10018426.g, Lus10026198.g, Lus10019733.g, Lus10034856.g, Lus10011071.g, Lus10033318.g, Lus10035006.g, Lus10036659.g, Lus10028065.g, Lus10015933.g, Lus10030973.g,
Lus10017449.g, Lus10018737.g, Lus10001585.g, Lus10030945.g, Lus10026079.g, Lus10032530.g, Lus10012922.g, Lus10014063.g, Lus10013327.g, Lus10013951.g, Lus10020752.g, Lus10016649.g, Lus10021390.g, Lus10042129.g, Lus10032896.g, Lus10031031.g, Lus10003341.g, Lus10031686.g, Lus10019396.g, Lus10029886.g, Lus10018087.g, Lus10000149.g, Lus10017591.g, Lus10004360.g, Lus10003627.g,
Lus10018681.g, Lus10042628.g, Lus10027542.g, Lus10011852.g, Lus10006548.g, Lus10007932.g, Lus10029463.g, Lus10033546.g, Lus10017774.g, Lus10034659.g, Lus10019951.g, Lus10002849.g, Lus10008453.g, Lus10004588.g, Lus10030835.g, Lus10012886.g, Lus10025447.g, Lus10000646.g, Lus10030651.g, Lus10014888.g, Lus10004583.g, Lus10042564.g, Lus10030009.g, Lus10013417.g, Lus10029036.g,
Lus10037711.g, Lus10005774.g, Lus10018932.g, Lus10041885.g, Lus10037960.g, Lus10011315.g, Lus10028253.g, Lus10024531.g, Lus10008528.g, Lus10014661.g, Lus10028384.g, Lus10019499.g, Lus10011156.g, Lus10021323.g, Lus10024545.g, Lus10033517.g, Lus10023430.g, Lus10025994.g, Lus10042949.g, Lus10004460.g, Lus10041491.g, Lus10034827.g, Lus10024216.g, Lus10040139.g, Lus10038157.g,
Lus10031670.g, Lus10013165.g, Lus10028926.g, Lus10025254.g, Lus10039601.g, Lus10042645.g, Lus10021583.g, Lus10008812.g, Lus10006909.g, Lus10007282.g, Lus10028632.g, Lus10002325.g, Lus10041961.g, Lus10040143.g, Lus10010200.g, Lus10033300.g, Lus10003958.g, Lus10033560.g, Lus10037984.g, Lus10009923.g, Lus10025392.g, Lus10016377.g, Lus10012772.g, Lus10039648.g, Lus10023729.g,
Lus10030230.g, Lus10024961.g, Lus10013256.g, Lus10029657.g, Lus10037200.g, Lus10010295.g, Lus10012887.g, Lus10036852.g, Lus10000310.g, Lus10000113.g, Lus10015728.g, Lus10001923.g, Lus10003620.g, Lus10023233.g, Lus10040557.g, Lus10003368.g, Lus10020648.g, Lus10005939.g, Lus10000826.g, Lus10037556.g, Lus10006519.g, Lus10033022.g, Lus10031662.g, Lus10013549.g, Lus10000787.g,
Lus10033438.g, Lus10000187.g, Lus10021779.g, Lus10008663.g, Lus10008237.g, Lus10008308.g, Lus10011260.g, Lus10021100.g, Lus10019663.g, Lus10015621.g, Lus10009288.g, Lus10008857.g, Lus10021950.g, Lus10029287.g, Lus10027200.g, Lus10017726.g, Lus10026612.g, Lus10036188.g, Lus10023251.g, Lus10010605.g, Lus10030446.g, Lus10013775.g, Lus10009052.g, Lus10025570.g, Lus10017514.g,
Lus10029916.g, Lus10020655.g, Lus10032368.g, Lus10034904.g, Lus10029700.g, Lus10030278.g, Lus10018453.g, Lus10040840.g, Lus10033228.g, Lus10002240.g, Lus10018657.g, Lus10023634.g, Lus10041642.g, Lus10018075.g, Lus10021627.g, Lus10036453.g, Lus10016639.g, Lus10017623.g, Lus10017047.g, Lus10000480.g, Lus10016901.g, Lus10037189.g, Lus10025082.g, Lus10025706.g, Lus10001076.g,
Lus10012693.g, Lus10010138.g, Lus10020054.g, Lus10004797.g, Lus10013112.g, Lus10000902.g, Lus10015772.g, Lus10034561.g, Lus10027032.g, Lus10018583.g, Lus10023006.g, Lus10007073.g, Lus10032938.g, Lus10013863.g, Lus10004520.g, Lus10042695.g, Lus10033020.g, Lus10009672.g, Lus10009297.g, Lus10009684.g, Lus10034043.g, Lus10013968.g, Lus10021883.g, Lus10023155.g, Lus10030967.g,
Lus10029253.g, Lus10008980.g, Lus10039233.g, Lus10016653.g, Lus10006397.g, Lus10025242.g, Lus10032961.g, Lus10041124.g, Lus10015277.g, Lus10022926.g, Lus10036536.g, Lus10010269.g, Lus10042506.g, Lus10003722.g, Lus10002207.g, Lus10039216.g, Lus10013896.g, Lus10018568.g, Lus10019242.g, Lus10018688.g, Lus10008406.g, Lus10010748.g, Lus10019993.g, Lus10009861.g, Lus10025541.g,
Lus10007800.g, Lus10026806.g, Lus10009859.g, Lus10003103.g, Lus10032146.g, Lus10004439.g, Lus10012694.g, Lus10039749.g, Lus10034980.g, Lus10003075.g, Lus10023214.g, Lus10017522.g, Lus10003150.g, Lus10006065.g, Lus10017520.g, Lus10016110.g, Lus10016715.g, Lus10029183.g, Lus10006554.g, Lus10023095.g, Lus10032556.g, Lus10006189.g, Lus10026350.g, Lus10009912.g, Lus10029067.g,
Lus10025382.g, Lus10023357.g, Lus10001233.g, Lus10007405.g, Lus10040015.g, Lus10015109.g, Lus10004045.g, Lus10033377.g, Lus10023071.g, Lus10026171.g, Lus10042824.g, Lus10014625.g, Lus10043154.g, Lus10020188.g, Lus10021046.g, Lus10013751.g, Lus10040381.g, Lus10011456.g, Lus10014960.g, Lus10013122.g, Lus10037763.g, Lus10009473.g, Lus10029909.g, Lus10002776.g, Lus10006853.g,
Lus10013326.g, Lus10036938.g, Lus10001202.g, Lus10034829.g, Lus10017262.g, Lus10034558.g, Lus10000795.g, Lus10036831.g, Lus10033358.g, Lus10040588.g, Lus10013098.g, Lus10043451.g, Lus10019985.g, Lus10015754.g, Lus10021955.g, Lus10000148.g, Lus10000987.g, Lus10020968.g, Lus10042696.g, Lus10032624.g, Lus10026196.g, Lus10009913.g, Lus10034973.g, Lus10042167.g, Lus10008881.g,
Lus10036576.g, Lus10036155.g, Lus10029386.g, Lus10030649.g, Lus10001984.g, Lus10028396.g, Lus10012600.g, Lus10018677.g, Lus10000341.g, Lus10042464.g, Lus10030701.g, Lus10043099.g, Lus10000989.g, Lus10001255.g, Lus10004118.g, Lus10002941.g, Lus10033753.g, Lus10013935.g, Lus10025695.g, Lus10034671.g, Lus10027307.g, Lus10002356.g, Lus10028462.g, Lus10042304.g, Lus10021977.g,
Lus10023662.g, Lus10018952.g, Lus10017382.g, Lus10018930.g, Lus10010456.g, Lus10026992.g, Lus10041837.g, Lus10018887.g, Lus10043255.g, Lus10003959.g, Lus10042387.g, Lus10008876.g, Lus10018628.g, Lus10039278.g, Lus10006401.g, Lus10039920.g, Lus10010946.g, Lus10019756.g, Lus10025886.g, Lus10038871.g, Lus10016040.g, Lus10003897.g, Lus10023141.g, Lus10026395.g, Lus10010163.g,
Lus10014657.g, Lus10005924.g, Lus10029672.g, Lus10014080.g, Lus10039303.g, Lus10017584.g, Lus10038362.g, Lus10018676.g, Lus10010708.g, Lus10020769.g, Lus10035427.g, Lus10015784.g, Lus10016044.g, Lus10039992.g, Lus10019922.g, Lus10035263.g, Lus10024052.g, Lus10030288.g, Lus10017090.g, Lus10006792.g, Lus10038832.g, Lus10036730.g, Lus10008203.g, Lus10007744.g, Lus10000491.g,
Lus10014171.g, Lus10035967.g, Lus10043434.g, Lus10024359.g, Lus10032386.g, Lus10033102.g, Lus10004131.g, Lus10002836.g, Lus10042466.g, Lus10009910.g, Lus10022440.g, Lus10010992.g, Lus10038707.g, Lus10037481.g, Lus10039347.g, Lus10018197.g, Lus10020440.g, Lus10023488.g, Lus10043017.g, Lus10019093.g, Lus10038240.g, Lus10000251.g, Lus10033446.g, Lus10023111.g, Lus10039373.g,
Lus10027304.g, Lus10034139.g, Lus10010666.g, Lus10041678.g, Lus10012695.g, Lus10036529.g, Lus10000822.g, Lus10021020.g, Lus10020370.g, Lus10003478.g, Lus10011041.g, Lus10004391.g, Lus10031797.g, Lus10017265.g, Lus10036436.g, Lus10002477.g, Lus10003692.g, Lus10038756.g, Lus10041506.g, Lus10020721.g, Lus10002122.g, Lus10025469.g, Lus10004171.g, Lus10020675.g, Lus10008157.g,
Lus10028431.g, Lus10019136.g, Lus10040993.g, Lus10036013.g, Lus10004492.g, Lus10029221.g, Lus10033957.g, Lus10025280.g, Lus10034165.g, Lus10042465.g, Lus10012218.g, Lus10031897.g, Lus10020879.g, Lus10004967.g, Lus10040613.g, Lus10014626.g, Lus10011920.g, Lus10013519.g, Lus10007054.g, Lus10010022.g, Lus10022156.g, Lus10033427.g, Lus10022060.g, Lus10002847.g, Lus10034668.g,
Lus10004490.g, Lus10016975.g, Lus10014373.g, Lus10042856.g, Lus10003206.g, Lus10003085.g, Lus10001919.g, Lus10033814.g, Lus10012688.g, Lus10033547.g, Lus10003973.g, Lus10042514.g, Lus10010753.g, Lus10034646.g, Lus10039131.g, Lus10001465.g, Lus10025943.g, Lus10027805.g, Lus10037614.g, Lus10013805.g, Lus10032190.g, Lus10007212.g, Lus10020622.g, Lus10016520.g, Lus10036307.g,
Lus10015018.g, Lus10032449.g, Lus10035749.g, Lus10011846.g, Lus10017560.g, Lus10040994.g, Lus10022390.g, Lus10024546.g, Lus10009773.g, Lus10013558.g, Lus10000495.g, Lus10025069.g, Lus10006499.g, Lus10017994.g, Lus10010581.g, Lus10005119.g, Lus10038601.g, Lus10038962.g, Lus10003257.g, Lus10007157.g, Lus10024994.g, Lus10035288.g, Lus10035029.g, Lus10042864.g, Lus10024798.g,
Lus10020822.g, Lus10043424.g, Lus10004323.g, Lus10037976.g, Lus10043304.g, Lus10009212.g, Lus10001273.g, Lus10013681.g, Lus10002241.g, Lus10014947.g, Lus10001595.g, Lus10028759.g, Lus10036009.g, Lus10022256.g, Lus10008365.g, Lus10041983.g, Lus10036437.g, Lus10005700.g, Lus10025657.g, Lus10011090.g, Lus10007745.g, Lus10023725.g, Lus10014474.g, Lus10040303.g, Lus10039383.g,
Lus10037746.g, Lus10037351.g, Lus10018218.g, Lus10011316.g, Lus10023973.g, Lus10031030.g, Lus10019029.g, Lus10028818.g, Lus10019368.g, Lus10039822.g, Lus10026486.g, Lus10037637.g, Lus10002390.g, Lus10030216.g, Lus10018270.g, Lus10043009.g, Lus10013604.g, Lus10003655.g, Lus10004518.g, Lus10039812.g, Lus10021750.g, Lus10034223.g, Lus10010323.g, Lus10035580.g, Lus10031277.g,
Lus10022643.g, Lus10025834.g, Lus10025793.g, Lus10005728.g, Lus10029793.g, Lus10008297.g, Lus10027688.g, Lus10014499.g, Lus10001431.g, Lus10016244.g, Lus10013700.g, Lus10021041.g, Lus10016575.g, Lus10035115.g, Lus10000351.g, Lus10022771.g, Lus10024075.g, Lus10000771.g, Lus10024001.g, Lus10007912.g, Lus10009725.g, Lus10039355.g, Lus10000470.g, Lus10039335.g, Lus10032561.g,
Lus10020036.g, Lus10028373.g, Lus10023857.g, Lus10041446.g, Lus10015558.g, Lus10013666.g, Lus10013913.g, Lus10000591.g, Lus10018912.g, Lus10005381.g, Lus10005269.g, Lus10009040.g, Lus10005043.g, Lus10041259.g, Lus10006350.g, Lus10009150.g, Lus10039599.g, Lus10029233.g, Lus10016857.g, Lus10022145.g, Lus10005503.g, Lus10031561.g, Lus10010539.g, Lus10025955.g, Lus10042116.g,
Lus10021773.g, Lus10043440.g, Lus10003986.g, Lus10010408.g, Lus10012661.g, Lus10029160.g, Lus10028883.g, Lus10009089.g, Lus10007269.g, Lus10037230.g, Lus10032231.g, Lus10036507.g, Lus10034199.g, Lus10031146.g, Lus10007526.g, Lus10010551.g, Lus10001578.g, Lus10033334.g, Lus10025067.g, Lus10031021.g, Lus10005910.g, Lus10034950.g, Lus10042982.g, Lus10036502.g, Lus10028542.g,
Lus10016800.g, Lus10042436.g, Lus10014236.g, Lus10024507.g, Lus10027465.g, Lus10006734.g, Lus10024200.g, Lus10007731.g, Lus10027667.g, Lus10013616.g, Lus10040168.g, Lus10004208.g, Lus10005667.g, Lus10033492.g, Lus10018931.g, Lus10017689.g, Lus10018417.g, Lus10024199.g, Lus10014513.g, Lus10008724.g, Lus10001653.g, Lus10031898.g, Lus10034021.g, Lus10000158.g, Lus10003614.g,
Lus10009215.g, Lus10021000.g, Lus10030304.g, Lus10026349.g, Lus10005290.g, Lus10007346.g, Lus10032712.g, Lus10040728.g, Lus10013186.g, Lus10012241.g, Lus10005502.g, Lus10014484.g, Lus10006735.g, Lus10021407.g, Lus10036392.g, Lus10041130.g, Lus10011231.g, Lus10043003.g, Lus10042054.g, Lus10038808.g, Lus10018203.g, Lus10039253.g, Lus10036273.g, Lus10027567.g, Lus10036222.g,
Lus10030645.g, Lus10028190.g, Lus10017837.g, Lus10029050.g, Lus10015084.g, Lus10034556.g, Lus10040501.g, Lus10034038.g, Lus10017882.g, Lus10001619.g, Lus10029384.g, Lus10042062.g, Lus10004364.g, Lus10020386.g, Lus10013439.g, Lus10006618.g, Lus10040236.g, Lus10029276.g, Lus10038944.g, Lus10019100.g, Lus10005932.g, Lus10000667.g, Lus10031108.g, Lus10003904.g, Lus10011571.g,
Lus10040158.g, Lus10008699.g, Lus10012239.g, Lus10002380.g, Lus10011582.g, Lus10027189.g, Lus10000328.g, Lus10024594.g, Lus10030933.g, Lus10003056.g, Lus10012861.g, Lus10015262.g, Lus10003821.g, Lus10033838.g, Lus10033646.g, Lus10016188.g, Lus10039936.g, Lus10036104.g, Lus10016564.g, Lus10002399.g, Lus10006067.g, Lus10033772.g, Lus10004556.g, Lus10031767.g, Lus10025524.g,
Lus10016109.g, Lus10041370.g, Lus10023975.g, Lus10003167.g, Lus10009322.g, Lus10003028.g, Lus10001093.g, Lus10041166.g, Lus10001852.g, Lus10028116.g, Lus10016462.g, Lus10035750.g, Lus10004031.g, Lus10039306.g, Lus10028772.g, Lus10013068.g, Lus10040257.g, Lus10007355.g, Lus10033351.g, Lus10030842.g, Lus10028634.g, Lus10039367.g, Lus10027607.g, Lus10006625.g, Lus10018333.g,
Lus10016640.g, Lus10018383.g, Lus10039221.g, Lus10036861.g, Lus10041889.g, Lus10012728.g, Lus10005708.g, Lus10038841.g, Lus10016750.g, Lus10032549.g, Lus10028062.g, Lus10010892.g, Lus10003794.g, Lus10041917.g, Lus10032536.g, Lus10027942.g, Lus10006288.g, Lus10033458.g, Lus10026773.g, Lus10033774.g, Lus10005136.g, Lus10007702.g, Lus10026775.g, Lus10037493.g, Lus10018074.g,
Lus10007189.g, Lus10011637.g, Lus10027453.g, Lus10022368.g, Lus10030768.g, Lus10017427.g, Lus10016217.g, Lus10002368.g, Lus10033568.g, Lus10033037.g, Lus10028189.g, Lus10018346.g, Lus10032699.g, Lus10032546.g, Lus10004434.g, Lus10033278.g, Lus10014959.g, Lus10016553.g, Lus10012389.g, Lus10039487.g, Lus10033735.g, Lus10022956.g, Lus10010942.g, Lus10041169.g, Lus10042511.g,
Lus10034669.g, Lus10002588.g, Lus10006176.g, Lus10033645.g, Lus10019101.g, Lus10008325.g, Lus10005888.g, Lus10033309.g, Lus10034863.g, Lus10006267.g, Lus10005306.g, Lus10031808.g, Lus10001955.g, Lus10010379.g, Lus10041643.g, Lus10031260.g, Lus10004141.g, Lus10039379.g, Lus10019077.g, Lus10036706.g, Lus10022419.g, Lus10005869.g, Lus10006312.g, Lus10005489.g, Lus10019664.g,
Lus10012764.g, Lus10026093.g, Lus10007315.g, Lus10002412.g, Lus10006490.g, Lus10031609.g, Lus10016043.g, Lus10037135.g
